Organism: Calycomorphotria hydatis. Proteins placed by automatic annotation (unreviewed entries).

Sub-pathway: phenylpyruvate from prephenate
Step 1 of 1: prephenate dehydratase (EC 4.2.1.51); chorismate mutase (EC 5.4.99.5). Genes: pheA (V22_32160, A0A517TC51)
  prephenate + H(+) = 3-phenylpyruvate + CO2 + H2O [RHEA:21648]
  chorismate = prephenate [RHEA:13897]

Pathway: L-phenylalanine biosynthesis (amino-acid biosynthesis) in Calycomorphotria hydatis.
